Biotin biosynthesis in Sphingomonas alpina

Class: Cofactor biosynthesis. Proteins placed by automatic annotation (unreviewed entries).

Sub-pathway: 7,8-diaminononanoate from 8-amino-7-oxononanoate (SAM route)
Step 1 of 1: adenosylmethionine--8-amino-7-oxononanoate transaminase (EC 2.6.1.62). Genes: bioA (H3Z74_20835, A0A7H0LHE5)
  (8S)-8-amino-7-oxononanoate + S-adenosyl-L-methionine = S-adenosyl-4-methylsulfanyl-2-oxobutanoate + (7R,8S)-7,8-diammoniononanoate [RHEA:16861]

Sub-pathway: biotin from 7,8-diaminononanoate
Step 1 of 2: dethiobiotin synthase (EC 6.3.3.3). Genes: bioD (H3Z74_20830, A0A7H0LR51)
  (7R,8S)-7,8-diammoniononanoate + CO2 + ATP = (4R,5S)-dethiobiotin + ADP + phosphate + 3 H(+) [RHEA:15805]
  (7R,8S)-8-amino-7-(carboxyamino)nonanoate + ATP = (4R,5S)-dethiobiotin + ADP + phosphate + H(+) [RHEA:63684]
Step 2 of 2: biotin synthase (EC 2.8.1.6). Genes: bioB (H3Z74_14065, A0A7H0LQS6)
  (4R,5S)-dethiobiotin + (sulfur carrier)-SH + 2 reduced [2Fe-2S]-[ferredoxin] + 2 S-adenosyl-L-methionine = (sulfur carrier)-H + biotin + 2 5'-deoxyadenosine + 2 L-methionine + 2 oxidized [2Fe-2S]-[ferredoxin] [RHEA:22060]
